Organism: Velocimicrobium porci. Proteins placed by automatic annotation (unreviewed entries).

Sub-pathway: CoA from (R)-pantothenate
Step 1 of 5: pantothenate kinase (EC 2.7.1.33). Genes: coaX (FYJ58_12495, A0A6L5Y1I4)
  (R)-pantothenate + ATP = (R)-4'-phosphopantothenate + ADP + H(+) [RHEA:16373]
Step 3 of 5: phosphopantothenoylcysteine decarboxylase (EC 4.1.1.36); phosphopantothenate--cysteine ligase (CTP) (EC 6.3.2.5). Genes: coaBC (FYJ58_12500, A0A6L5Y2W0)
  N-[(R)-4-phosphopantothenoyl]-L-cysteine + H(+) = (R)-4'-phosphopantetheine + CO2 [RHEA:16793]
  (R)-4'-phosphopantothenate + L-cysteine + CTP = N-[(R)-4-phosphopantothenoyl]-L-cysteine + CMP + diphosphate + H(+) [RHEA:19397]
Step 4 of 5: pantetheine-phosphate adenylyltransferase (EC 2.7.7.3). Genes: coaD (FYJ58_05325, A0A6L5XXN4)
  (R)-4'-phosphopantetheine + ATP + H(+) = 3'-dephospho-CoA + diphosphate [RHEA:19801]
Step 5 of 5: dephospho-CoA kinase (EC 2.7.1.24). Genes: coaE (FYJ58_05710, A0A6L5XXA1)
  3'-dephospho-CoA + ATP = ADP + CoA + H(+) [RHEA:18245]

Pathway: coenzyme A biosynthesis (cofactor biosynthesis) in Velocimicrobium porci.
